# RNA biosynthesis > RNA polymerase II-dependent transcription > transcription co-activation > MEDIATOR complex > head module > component MED28

Organism: Zoysia japonica ssp. nagirizaki
Source: MapMan bin assignment (PLAZA 5.0)

Genes assigned to this bin (1):
- Zjn_sc00024.1.g01100.1.sm.mkhc

Identifier: 15.3.4.4.1.9
Parent bin: RNA biosynthesis > RNA polymerase II-dependent transcription > transcription co-activation > MEDIATOR complex > head module
